Organism: Xanthomonas campestris pv. campestris str. ATCC 33913. Proteins placed by automatic annotation (unreviewed entries).

Sub-pathway: deamido-NAD(+) from nicotinate D-ribonucleotide
Step 1 of 1: nicotinate-nucleotide adenylyltransferase (EC 2.7.7.18). Genes: nadD (XCC2616, Q8P7J5)
  nicotinate beta-D-ribonucleotide + ATP + H(+) = deamido-NAD(+) + diphosphate [RHEA:22860]

Sub-pathway: NAD(+) from deamido-NAD(+) (L-Gln route)
Step 1 of 1: NAD(+) synthase (glutamine-hydrolyzing) (EC 6.3.5.1). Genes: nadE (XCC3091, Q8P679)
  deamido-NAD(+) + L-glutamine + ATP + H2O = L-glutamate + AMP + diphosphate + NAD(+) + H(+) [RHEA:24384]

Not placed at a step:
Other members. Genes: nadC (XCC2505, Q8P7V3)

Pathway: NAD(+) biosynthesis (cofactor biosynthesis) in Xanthomonas campestris pv. campestris str. ATCC 33913.
